Dimethylallyl diphosphate biosynthesis in Neoroseomonas alkaliterrae

Class: Isoprenoid biosynthesis. Proteins placed by automatic annotation (unreviewed entries).

Sub-pathway: dimethylallyl diphosphate from (2E)-4-hydroxy-3-methylbutenyl diphosphate
Step 1 of 1: 4-hydroxy-3-methylbut-2-enyl diphosphate reductase (EC 1.17.7.4). Genes: ispH (FHS88_000338, A0A840XIF3), ispH (FHS88_001315, A0A840XQP7)
  isopentenyl diphosphate + 2 oxidized [2Fe-2S]-[ferredoxin] + H2O = (2E)-4-hydroxy-3-methylbut-2-enyl diphosphate + 2 reduced [2Fe-2S]-[ferredoxin] + 2 H(+) [RHEA:24488]
  dimethylallyl diphosphate + 2 oxidized [2Fe-2S]-[ferredoxin] + H2O = (2E)-4-hydroxy-3-methylbut-2-enyl diphosphate + 2 reduced [2Fe-2S]-[ferredoxin] + 2 H(+) [RHEA:24825]
